Organism: Paenalkalicoccus suaedae M4U3P1, genome GCF_006965545.2 (Bacilli); 9 of 11 orthologous groups of one pathway present.

- Cdd, Cytidine deaminase (COG0295; EC 3.5.4.5): FLK61_RS07705 (WP_283811897.1, 135 aa)
- SsnA, Cytosine deaminase (COG0402; EC 3.5.4.1): FLK61_RS09125 (WP_176009161.1, 428 aa), FLK61_RS14650 (WP_176010133.1, 453 aa)
- Upp, Uracil phosphoribosyltransferase (COG0035; EC 2.4.2.9): FLK61_RS17980 (WP_176010728.1, 209 aa)
- PyrR, Uracil phosphoribosyltransferase (COG2065; EC 2.4.2.9): FLK61_RS11175 (WP_176009538.1, 176 aa)
- Udk, Uridine kinase (COG0572; EC 2.7.1.48): FLK61_RS07365 (WP_176011169.1, 211 aa)
- DeoA, Thymidine phosphorylase (COG0213; EC 2.4.2.4): FLK61_RS08610 (WP_176009063.1, 433 aa)
- NrdB, Ribonucleotide reductase beta subunit (COG0208; EC 1.17.4.1): FLK61_RS06155 (WP_176008631.1, 343 aa)
- NrdA, Ribonucleotide reductase alpha subunit (COG0209; EC 1.17.4.1): FLK61_RS06150 (WP_176008630.1, 746 aa), FLK61_RS08150 (WP_176008979.1, 855 aa)
- Tdk, Thymidine kinase (COG1435; EC 2.7.1.21): FLK61_RS18085 (WP_176010744.1, 205 aa)
Not found in this genome: Udp (COG2820), URH1 (COG1957)

Pathway or system: Pyrimidine salvage.
